A KEGG organism pathway
Organism: Corynebacterium cystitidis (Prokaryotes > Bacteria > Actinomycetota > Corynebacterium)
Genes are placed on KEGG's reference pathway by orthology. The organism may not use every step.

## Reactions
  3-Hydroxyanthranilate => Cinnavalininate. 2 3-Hydroxyanthranilate + 4 Oxygen <=> Cinnavalininate + 2 Superoxide + 2 Hydrogen peroxide + 2 H+ (R02670, EC 1.11.1.6). Catalysed by catalase: katA (SAMEA4530656_2336).
  Indole-3-acetaldehyde => Indole-3-acetate. Indole-3-acetaldehyde + NAD+ + H2O <=> Indole-3-acetate + NADH + H+ (R02678, EC 1.2.1.3). Catalysed by aldehyde dehydrogenase (NAD+): xylC (SAMEA4530656_0399).
  (Indol-3-yl)acetamide => Indole-3-acetate. (Indol-3-yl)acetamide + H2O <=> Indole-3-acetate + Ammonia (R03096, EC 3.5.1.4). Catalysed by amidase: amiC (SAMEA4530656_2030).
  2-Oxoadipate => Glutaryl-CoA. 2-Oxoadipate + CoA + NAD+ <=> Glutaryl-CoA + CO2 + NADH + H+ (R01933, EC 1.2.1.-). Catalysed by dihydrolipoyl dehydrogenase: lpd (SAMEA4530656_2245).
  Acetoacetyl-CoA => Acetyl-CoA. 2 Acetyl-CoA <=> CoA + Acetoacetyl-CoA (R00238, EC 2.3.1.9). Catalysed by acetyl-CoA C-acetyltransferase: SAMEA4530656_0409, fadA2 (SAMEA4530656_2531).
  5-Hydroxyindoleacetaldehyde => 5-Hydroxyindoleacetate. 5-Hydroxyindoleacetaldehyde + NAD+ + H2O <=> 5-Hydroxyindoleacetate + H+ + NADH (R04903, EC 1.2.1.3). Catalysed by aldehyde dehydrogenase (NAD+): xylC.

This pathway is Tryptophan metabolism - Corynebacterium cystitidis.
KEGG pathway ccys00380
Class: Metabolism > Amino acid metabolism
